(R,R)-butane-2,3-diol biosynthesis in Pseudocercospora eumusae

Class: Polyol metabolism. Proteins placed by automatic annotation (unreviewed entries).

Sub-pathway: (R,R)-butane-2,3-diol from pyruvate
Step 2 of 3: acetolactate decarboxylase (EC 4.1.1.5). Genes: AC578_1740 (A0A139H045), AC578_4539 (A0A139HGC9)
  (2S)-2-acetolactate + H(+) = (R)-acetoin + CO2 [RHEA:21580]
